Phenylalanine, tyrosine and tryptophan biosynthesis - Pantoea vagans C9-1
KEGG pathway pva00400
Organism: Pantoea vagans C9-1 (Prokaryotes > Bacteria > Enterobacteria > Pantoea)
Projected from a reference pathway through KEGG orthologs, so not all of it need apply to this organism.
Class: Metabolism > Amino acid metabolism

## Shikimate pathway, phosphoenolpyruvate + erythrose-4P => chorismate (module M00022, complete in this genome)
1. Phosphoenolpyruvate + D-Erythrose 4-phosphate => 2-Dehydro-3-deoxy-D-arabino-heptonate 7-phosphate. Phosphoenolpyruvate + D-Erythrose 4-phosphate + H2O <=> 2-Dehydro-3-deoxy-D-arabino-heptonate 7-phosphate + Orthophosphate (R01826, EC 2.5.1.54). Catalysed by 3-deoxy-7-phosphoheptulonate synthase: aroG (Pvag_0575), aroH (Pvag_1148), aroF (Pvag_2384).
2. 2-Dehydro-3-deoxy-D-arabino-heptonate 7-phosphate => 3-Dehydroquinate. 2-Dehydro-3-deoxy-D-arabino-heptonate 7-phosphate <=> 3-Dehydroquinate + Orthophosphate (R03083, EC 4.2.3.4). Catalysed by 3-dehydroquinate synthase: aroB (Pvag_2937).
3. 3-Dehydroquinate <=> 3-Dehydroshikimate. 3-Dehydroquinate <=> 3-Dehydroshikimate + H2O (R03084, EC 4.2.1.10). Catalysed by 3-dehydroquinate dehydratase II: aroQ (Pvag_2829).
4. 3-Dehydroshikimate <=> Shikimate. Shikimate + NADP+ <=> 3-Dehydroshikimate + NADPH + H+ (R02413, EC 1.1.1.25). Catalysed by shikimate dehydrogenase: aroE (Pvag_2850).
5. Shikimate => Shikimate 3-phosphate. ATP + Shikimate <=> ADP + Shikimate 3-phosphate (R02412, EC 2.7.1.71). Catalysed by shikimate kinase: aroL (Pvag_0319), aroK (Pvag_2938).
6. Shikimate 3-phosphate <=> 5-O-(1-Carboxyvinyl)-3-phosphoshikimate. Phosphoenolpyruvate + Shikimate 3-phosphate <=> Orthophosphate + 5-O-(1-Carboxyvinyl)-3-phosphoshikimate (R03460, EC 2.5.1.19). Catalysed by 3-phosphoshikimate 1-carboxyvinyltransferase: aroA (Pvag_0735).
7. 5-O-(1-Carboxyvinyl)-3-phosphoshikimate => Chorismate. 5-O-(1-Carboxyvinyl)-3-phosphoshikimate <=> Chorismate + Orthophosphate (R01714, EC 4.2.3.5). Catalysed by chorismate synthase: aroC (Pvag_2143).

## Tryptophan biosynthesis, chorismate => tryptophan (module M00023, complete in this genome)
1. Chorismate => Anthranilate. Chorismate + Ammonia <=> Anthranilate + Pyruvate + H2O (R00985, EC 4.1.3.27). Catalysed by anthranilate synthase component I: trpE (Pvag_1504); anthranilate synthase component II: trpG (Pvag_1505). Alternatively: Chorismate + L-Glutamine <=> Anthranilate + Pyruvate + L-Glutamate (R00986, EC 4.1.3.27). Catalysed by anthranilate synthase component I: trpE; anthranilate synthase component II: trpG.
2. Anthranilate <=> N-(5-Phospho-D-ribosyl)anthranilate. N-(5-Phospho-D-ribosyl)anthranilate + Diphosphate <=> Anthranilate + 5-Phospho-alpha-D-ribose 1-diphosphate (R01073, EC 2.4.2.18). Catalysed by anthranilate phosphoribosyltransferase: trpD (Pvag_1506).
3. N-(5-Phospho-D-ribosyl)anthranilate <=> 1-(2-Carboxyphenylamino)-1-deoxy-D-ribulose 5-phosphate (R03509, EC 5.3.1.24). Catalysed by indole-3-glycerol phosphate synthase / phosphoribosylanthranilate isomerase: trpC (Pvag_1507).
4. 1-(2-Carboxyphenylamino)-1-deoxy-D-ribulose 5-phosphate <=> Indoleglycerol phosphate. 1-(2-Carboxyphenylamino)-1-deoxy-D-ribulose 5-phosphate <=> Indoleglycerol phosphate + CO2 + H2O (R03508, EC 4.1.1.48). Catalysed by indole-3-glycerol phosphate synthase / phosphoribosylanthranilate isomerase: trpC.
5. Indoleglycerol phosphate <=> L-Tryptophan. L-Serine + Indoleglycerol phosphate <=> L-Tryptophan + D-Glyceraldehyde 3-phosphate + H2O (R02722, EC 4.2.1.20). Catalysed by tryptophan synthase alpha chain: trpA (Pvag_1509); tryptophan synthase beta chain: trpB (Pvag_1508).

## Phenylalanine biosynthesis, chorismate => phenylpyruvate => phenylalanine (module M00024, complete in this genome)
1. Chorismate <=> Prephenate (R01715, EC 5.4.99.5). Catalysed by chorismate mutase: aroQ (Pvag_pPag10150); chorismate mutase / prephenate dehydratase: pheA (Pvag_2382); chorismate mutase / prephenate dehydrogenase: tyrA (Pvag_2383).
2. Prephenate => Phenylpyruvate. Prephenate <=> Phenylpyruvate + H2O + CO2 (R01373, EC 4.2.1.51, 4.2.1.91). Catalysed by cyclohexadienyl dehydratase: pheC (Pvag_2641); chorismate mutase / prephenate dehydratase: pheA.
3. Phenylpyruvate <=> L-Phenylalanine. L-Phenylalanine + 2-Oxoglutarate <=> Phenylpyruvate + L-Glutamate (R00694, EC 2.6.1.1, 2.6.1.57, 2.6.1.9). Catalysed by aspartate aminotransferase: aspC (Pvag_0754); histidinol-phosphate aminotransferase: hisC (Pvag_1953); aromatic-amino-acid transaminase: tyrB (Pvag_3525).

## Tyrosine biosynthesis, chorismate => HPP => tyrosine (module M00025, complete in this genome)
1. Chorismate <=> Prephenate. Reaction R01715 (aroQ, pheA, tyrA), as in step 1 of module M00024.
2. Prephenate <=> 3-(4-Hydroxyphenyl)pyruvate. Prephenate + NAD+ <=> 3-(4-Hydroxyphenyl)pyruvate + CO2 + NADH + H+ (R01728, EC 1.3.1.12). Catalysed by chorismate mutase / prephenate dehydrogenase: tyrA.
3. 3-(4-Hydroxyphenyl)pyruvate <=> L-Tyrosine. L-Tyrosine + 2-Oxoglutarate <=> 3-(4-Hydroxyphenyl)pyruvate + L-Glutamate (R00734, EC 2.6.1.1, 2.6.1.57, 2.6.1.9). Catalysed by aspartate aminotransferase: aspC; histidinol-phosphate aminotransferase: hisC; aromatic-amino-acid transaminase: tyrB.

## Further reactions
* Prephenate => L-Arogenate. Oxaloacetate + L-Arogenate <=> L-Aspartate + Prephenate (R01731, EC 2.6.1.57). Catalysed by aromatic-amino-acid transaminase: tyrB.
* L-Arogenate => L-Phenylalanine. L-Arogenate <=> L-Phenylalanine + H2O + CO2 (R00691, EC 4.2.1.51, 4.2.1.91). Catalysed by cyclohexadienyl dehydratase: pheC; chorismate mutase / prephenate dehydratase: pheA.
* Shikimate <=> 3-Dehydroshikimate. Shikimate + PQQ <=> 3-Dehydroshikimate + PQQH2 (R02415, EC 1.1.5.8). Catalysed by quinate dehydrogenase (quinone): quiA (Pvag_2273).
* Indoleglycerol phosphate <=> Indole. Indoleglycerol phosphate <=> Indole + D-Glyceraldehyde 3-phosphate (R02340, EC 4.2.1.20). Catalysed by tryptophan synthase alpha chain: trpA; tryptophan synthase beta chain: trpB.
* Indole => L-Tryptophan. L-Serine + Indole <=> L-Tryptophan + H2O (R00674, EC 4.2.1.20). Catalysed by tryptophan synthase alpha chain: trpA; tryptophan synthase beta chain: trpB.
* Quinate <=> 3-Dehydroquinate. Quinate + PQQ <=> PQQH2 + 3-Dehydroquinate (R01873, EC 1.1.5.8). Catalysed by quinate dehydrogenase (quinone): quiA.

## Compounds on the reference map, across all species
Phosphoenolpyruvate; L-Tryptophan; L-Phenylalanine; L-Tyrosine; Anthranilate; 5-Phospho-alpha-D-ribose 1-diphosphate; Phenylpyruvate; 3,4-Dihydroxybenzoate; Chorismate; Prephenate; D-Erythrose 4-phosphate; Quinate; D-Fructose 1,6-bisphosphate; L-Aspartate 4-semialdehyde; Indole; Shikimate; 3-Hydroxybenzoate; L-Arogenate; 3-Dehydroquinate; D-Fructose 1-phosphate; 3-(4-Hydroxyphenyl)pyruvate; 5-O-(1-Carboxyvinyl)-3-phosphoshikimate; 1-(2-Carboxyphenylamino)-1-deoxy-D-ribulose 5-phosphate; 3-Dehydroshikimate; Shikimate 3-phosphate; Indoleglycerol phosphate; N-(5-Phospho-D-ribosyl)anthranilate; 2-Dehydro-3-deoxy-D-arabino-heptonate 7-phosphate; 6-Deoxy-5-ketofructose 1-phosphate; 2-Amino-3,7-dideoxy-D-threo-hept-6-ulosonic acid; L-Homophenylalanine; 2-Oxo-4-phenylbutyric acid; 2-Benzylmalic acid; 3-Benzylmalic acid; (4R,5R)-4,5-Dihydroxycyclohexa-1(6),2-diene-1-carboxylate

## Modules complete in this genome
* Shikimate pathway, phosphoenolpyruvate + erythrose-4P => chorismate (M00022)
* Tryptophan biosynthesis, chorismate => tryptophan (M00023)
* Phenylalanine biosynthesis, chorismate => phenylpyruvate => phenylalanine (M00024)
* Tyrosine biosynthesis, chorismate => HPP => tyrosine (M00025)

## Related pathways
* Glycolysis / Gluconeogenesis; Pentose phosphate pathway; Ubiquinone and other terpenoid-quinone biosynthesis; Tyrosine metabolism; Phenylalanine metabolism; Benzoate degradation; Tryptophan metabolism; Carbon fixation by Calvin cycle; Folate biosynthesis; Biosynthesis of siderophore group nonribosomal peptides
